Glycogen biosynthesis in Winogradskyella arenosi

Class: Glycan biosynthesis. Proteins placed by automatic annotation (unreviewed entries).

Member: starch synthase (EC 2.4.1.21). Genes: glgA (DFQ08_102582, A0A368ZGA8)
  [(1->4)-alpha-D-glucosyl](n) + ADP-alpha-D-glucose = [(1->4)-alpha-D-glucosyl](n+1) + ADP + H(+) [RHEA:18189]
Other members. Genes: glgB (DFQ08_102584, A0A368ZGI9)
